Tyrosine, Tryptophan, and Phenylalanine Metabolism in Bradyrhizobium erythrophlei MT12
Subsystem of EMBL GEMs Bradyrhizobium erythrophlei MT12, a genome-scale metabolic model of Bradyrhizobium erythrophlei MT12. It holds 19 reactions and 25 genes.
The model file names no subsystems; reactions are grouped by the subsystem or pathway that their identifiers have in BiGG, VMH, KEGG or MetaCyc, so a group may be only a fragment of its pathway.

- D-Erythrose 4-phosphate + H2O + Phosphoenolpyruvate -> 2-Dehydro-3-deoxy-D-arabino-heptonate 7-phosphate + Phosphate in the cytosol. 3-deoxy-D-arabino-heptulosonate 7-phosphate synthetase (EC 2.5.1.54), encoded by WP_092113900.1 or WP_092127197.1.
- 2-Dehydro-3-deoxy-D-arabino-heptonate 7-phosphate -> 3-Dehydroquinate + Phosphate in the cytosol. 3-dehydroquinate synthase (EC 4.2.3.4), encoded by WP_092120108.1.
- 3-Dehydroquinate -> 3-Dehydroshikimate + H2O in the cytosol. 3-dehydroquinate dehydratase, irreversible (EC 4.2.1.10), encoded by WP_092113733.1.
- 3-Dehydroshikimate + H+ + NADPH <-> NADP+ + Shikimate in the cytosol. Shikimate dehydrogenase (EC 1.1.1.282), encoded by WP_092120296.1 or WP_092126092.1.
- ATP + Shikimate -> ADP + H+ + Shikimate 5-phosphate in the cytosol. Shikimate kinase (EC 2.7.1.71), encoded by WP_092120111.1 or WP_092123002.1.
- Phosphoenolpyruvate + Shikimate 5-phosphate <-> 5-O-(1-Carboxyvinyl)-3-phosphoshikimate + Phosphate in the cytosol. 3-phosphoshikimate 1-carboxyvinyltransferase (EC 2.5.1.19), encoded by WP_092120794.1.
- 5-O-(1-Carboxyvinyl)-3-phosphoshikimate -> Chorismate + Phosphate in the cytosol. Chorismate synthase (EC 4.2.3.5), encoded by WP_024580648.1.
- Chorismate + L-Glutamine -> Anthranilate + L-Glutamate + H+ + Pyruvate in the cytosol. Anthranilate synthase (EC 4.1.3.27), encoded by WP_092124550.1.
- Anthranilate + 5-Phospho-alpha-D-ribose 1-diphosphate -> Diphosphate + N-(5-Phospho-D-ribosyl)anthranilate in the cytosol. Anthranilate phosphoribosyltransferase (EC 2.4.2.18), encoded by WP_092114575.1.
- N-(5-Phospho-D-ribosyl)anthranilate -> 1-(2-Carboxyphenylamino)-1-deoxy-D-ribulose 5-phosphate in the cytosol. Phosphoribosylanthranilate isomerase (irreversible) (EC 5.3.1.24), encoded by WP_092120784.1.
- 1-(2-Carboxyphenylamino)-1-deoxy-D-ribulose 5-phosphate + H+ -> C'-(3-Indolyl)-glycerol 3-phosphate + CO2 + H2O in the cytosol. Indole-3-glycerol-phosphate synthase (EC 4.1.1.48), encoded by WP_092114576.1.
- C'-(3-Indolyl)-glycerol 3-phosphate + L-Serine -> Glyceraldehyde 3-phosphate + H2O + L-Tryptophan in the cytosol. Tryptophan synthase (indoleglycerol phosphate) (EC 4.2.1.20), encoded by WP_092120778.1 and WP_092120781.1.
- C'-(3-Indolyl)-glycerol 3-phosphate -> Glyceraldehyde 3-phosphate + Indole in the cytosol. Tryptophan synthase (indoleglycerol phosphate) (EC 4.2.1.20), encoded by WP_092120778.1.
- Indole + L-Serine -> H2O + L-Tryptophan in the cytosol. Tryptophan synthase (indole) (EC 4.2.1.20), encoded by WP_092120781.1.
- 2-Oxoglutarate + L-Phenylalanine <-> L-Glutamate + Phenylpyruvate in the cytosol. Phenylalanine transaminase (EC 2.6.1.9), encoded by WP_092112891.1 or WP_092114959.1 or WP_092117420.1 or WP_092121005.1 or WP_092124711.1 or WP_092126632.1.
- 2-Oxoglutarate + L-Tyrosine <-> 3-(4-Hydroxyphenyl)pyruvate + L-Glutamate in the cytosol. Tyrosine transaminase (EC 2.6.1.1, 2.6.1.5, 2.6.1.57), encoded by WP_092112891.1 or WP_092114959.1 or WP_092117420.1 or WP_092121005.1 or WP_092126632.1.
- Chorismate -> Prephenate in the cytosol. Chorismate mutase (EC 5.4.99.5), encoded by WP_092123308.1.
- NAD+ + Prephenate -> 3-(4-Hydroxyphenyl)pyruvate + CO2 + NADH in the cytosol. Prephenate dehydrogenase (EC 1.3.1.12), encoded by WP_092120794.1 or WP_092126630.1.
- H+ + Prephenate -> CO2 + H2O + Phenylpyruvate in the cytosol. Prephenate dehydratase (EC 4.2.1.91), encoded by WP_092119082.1 or WP_092123308.1.

Genes: WP_092114575.1, WP_092124550.1, WP_092123308.1, WP_024580648.1, WP_092113900.1, WP_092127197.1, WP_092120108.1, WP_092113733.1, WP_092114576.1, WP_092112891.1, WP_092114959.1, WP_092117420.1, WP_092121005.1, WP_092124711.1, WP_092126632.1, WP_092120794.1, WP_092126630.1, WP_092119082.1, WP_092120784.1, WP_092120296.1, WP_092126092.1, WP_092120111.1, WP_092123002.1, WP_092120778.1, WP_092120781.1